Organism: Zea mays
Source: MapMan bin assignment (MapMan store resource 537)

Genes assigned to this bin (1):
- Zm00001d041079

MapMan bin: Coenzyme metabolism > iron-sulfur cluster assembly machinery > plastidial SUF system > assembly phase > SUF-SE sulfur transfer complex > cysteine desulfurase activator component SUF-E2/3
Identifier: 7.11.1.1.2.2
Parent bin: Coenzyme metabolism > iron-sulfur cluster assembly machinery > plastidial SUF system > assembly phase > SUF-SE sulfur transfer complex
